A KEGG organism pathway
Organism: Idiomarina sp. X4 (Prokaryotes > Bacteria > other Gammaproteobacteria > Idiomarina)
Derived from the reference map by orthology, which does not show that the pathway is active here.

## Reactions
- 5-Carboxy-2-pentenoyl-CoA => (3S)-3-Hydroxyadipyl-CoA. 5-Carboxy-2-pentenoyl-CoA + H2O <=> (3S)-3-Hydroxyadipyl-CoA (R06942, EC 4.2.1.17). Catalysed by 3-hydroxyacyl-CoA dehydrogenase / enoyl-CoA hydratase / 3-hydroxybutyryl-CoA epimerase: CWC33_01210; 3-hydroxyacyl-CoA dehydrogenase / enoyl-CoA hydratase / 3-hydroxybutyryl-CoA epimerase / enoyl-CoA isomerase: CWC33_05445.
- (3S)-3-Hydroxyadipyl-CoA => 3-Oxoadipyl-CoA. (3S)-3-Hydroxyadipyl-CoA + NAD+ <=> 3-Oxoadipyl-CoA + NADH + H+ (R06941, EC 1.1.1.35). Catalysed by 3-hydroxyacyl-CoA dehydrogenase / enoyl-CoA hydratase / 3-hydroxybutyryl-CoA epimerase: CWC33_01210; 3-hydroxyacyl-CoA dehydrogenase / enoyl-CoA hydratase / 3-hydroxybutyryl-CoA epimerase / enoyl-CoA isomerase: CWC33_05445.

Name of this pathway: Caprolactam degradation - Idiomarina sp. X4
KEGG pathway idi00930
Class: Metabolism > Xenobiotics biodegradation and metabolism
